Organism: Vanilla planifolia
Source: MapMan bin assignment (PLAZA 5.0)

Genes assigned to this bin (1):
- HPP92_002530

MapMan bin: Vesicle trafficking > endocytic trafficking > ESCRT-mediated sorting > ESCRT-III complex > regulatory component PROS
Identifier: 22.4.1.3.8
Parent bin: Vesicle trafficking > endocytic trafficking > ESCRT-mediated sorting > ESCRT-III complex
